# Coenzyme metabolism > iron-sulfur cluster assembly machinery > mitochondrial ISC system > assembly phase > cysteine desulfurase (NFS1)

Organism: Beta vulgaris
Source: MapMan bin assignment (PLAZA 5.0)

Genes assigned to this bin (1):
- EL10Ac6g14948

Identifier: 7.11.2.1.1
Parent bin: Coenzyme metabolism > iron-sulfur cluster assembly machinery > mitochondrial ISC system > assembly phase
